Spermidine biosynthesis in Saccharopolyspora hordei

Class: Amine and polyamine biosynthesis. Proteins placed by automatic annotation (unreviewed entries).

Sub-pathway: spermidine from putrescine
Step 1 of 1: spermidine synthase (EC 2.5.1.16). Genes: speE (HNR68_000293, A0A853AH80), speE (HNR68_004861, A0A853AUB7)
  S-adenosyl 3-(methylsulfanyl)propylamine + putrescine = S-methyl-5'-thioadenosine + spermidine + H(+) [RHEA:12721]
